C5-Branched dibasic acid metabolism - Pseudomonas fitomaticsae
KEGG pathway pfit00660
Organism: Pseudomonas fitomaticsae (Prokaryotes > Bacteria > other Gammaproteobacteria > Pseudomonas)
Derived from the reference map by orthology, which does not show that the pathway is active here.
Class: Metabolism > Carbohydrate metabolism

## Isoleucine biosynthesis, pyruvate => 2-oxobutanoate (module M00535, partly present)
1) Pyruvate => (R)-2-Methylmalate. Reaction R07399. No gene is listed for this step.
2) (R)-2-Methylmalate <=> 2-Methylmaleate. (R)-2-Methylmalate <=> 2-Methylmaleate + H2O (R03896, EC 4.2.1.35). Catalysed by 3-isopropylmalate/(R)-2-methylmalate dehydratase large subunit: leuC (KJY40_10845), leuC (KJY40_13465); 3-isopropylmalate/(R)-2-methylmalate dehydratase small subunit: leuD (KJY40_10850), leuD (KJY40_13460).
3) 2-Methylmaleate <=> D-erythro-3-Methylmalate. 2-Methylmaleate + H2O <=> D-erythro-3-Methylmalate (R03898, EC 4.2.1.35). Catalysed by 3-isopropylmalate/(R)-2-methylmalate dehydratase large subunit: leuC; 3-isopropylmalate/(R)-2-methylmalate dehydratase small subunit: leuD.
4) D-erythro-3-Methylmalate <=> 2-Oxobutanoate. 2-Oxobutanoate + CO2 + NADH + H+ <=> D-erythro-3-Methylmalate + NAD+ (R00994, EC 1.1.1.85). Catalysed by 3-isopropylmalate dehydrogenase: leuB (KJY40_10860), KJY40_22195, KJY40_22215.

## Further reactions
  Pyruvate => (S)-2-Acetolactate. (S)-2-Acetolactate + CO2 <=> 2 Pyruvate (R00226, EC 2.2.1.6). Catalysed by acetolactate synthase I/II/III large subunit: KJY40_23985, KJY40_25665; acetolactate synthase I/III small subunit: ilvN (KJY40_25660).
  Itaconate <=> Itaconyl-CoA. ATP + Itaconate + CoA <=> ADP + Orthophosphate + Itaconyl-CoA (R02404, EC 6.2.1.5). Catalysed by succinyl-CoA synthetase alpha subunit: sucD (KJY40_09425); succinyl-CoA synthetase beta subunit: sucC (KJY40_09420).
